Glycogen biosynthesis in Bifidobacterium cebidarum

Class: Glycan biosynthesis. Proteins placed by automatic annotation (unreviewed entries).

Member: glucose-1-phosphate adenylyltransferase (EC 2.7.7.27). Genes: glgC (F7D08_0721, A0A6I1GCL9)
  alpha-D-glucose 1-phosphate + ATP + H(+) = ADP-alpha-D-glucose + diphosphate [RHEA:12120]
Other members. Genes: glgB (F7D08_0859, A0A6I1GAI2)
